Organism: Solanum tuberosum
Source: MapMan bin assignment (Mercator4 v7, UniTato)

Genes assigned to this bin (6):
Soltu.DM.03G034960, Soltu.DM.10G026780, Soltu.DM.06G023370, Soltu.DM.03G034970, Soltu.DM.06G023360, Soltu.DM.06G023380

MapMan bin: Secondary metabolism > phenolics biosynthesis > p-coumaroyl-CoA biosynthesis > phenylalanine ammonia lyase activity > substrate adaptor *(KFB-PAL) of SCF E3 ubiquitin ligase activity
Identifier: 8.2.1.1.2
Parent bin: Secondary metabolism > phenolics biosynthesis > p-coumaroyl-CoA biosynthesis > phenylalanine ammonia lyase activity
